MapMan bin: Protein biosynthesis > mRNA quality control > NGD No-Go Decay > Ribosome-associated Quality Control (RQC) complex
Species: Beta vulgaris
Database: MapMan bin assignment (PLAZA 5.0)
Identifier: 17.3.3.2
Parent bin: Protein biosynthesis > mRNA quality control > NGD No-Go Decay
Child terms with annotated genes: Protein biosynthesis > mRNA quality control > NGD No-Go Decay > Ribosome-associated Quality Control (RQC) complex > E3 ubiquitin ligase component LTN1 (1); Protein biosynthesis > mRNA quality control > NGD No-Go Decay > Ribosome-associated Quality Control (RQC) complex > component RQC1 (1); Protein biosynthesis > mRNA quality control > NGD No-Go Decay > Ribosome-associated Quality Control (RQC) complex > component RQC2 (1)

Protein biosynthesis > mRNA quality control > NGD No-Go Decay > Ribosome-associated Quality Control (RQC) complex > E3 ubiquitin ligase component LTN1 (1):
EL10Ac8g18974

Protein biosynthesis > mRNA quality control > NGD No-Go Decay > Ribosome-associated Quality Control (RQC) complex > component RQC1 (1):
EL10Ac9g22256

Protein biosynthesis > mRNA quality control > NGD No-Go Decay > Ribosome-associated Quality Control (RQC) complex > component RQC2 (1):
EL10Ac3g06291
